Gut microbiome atlas model msp_1253: Galactose metabolism
Organism: unclassified Clostridiales 2 (metagenomic species pangenome msp_1253)
4 reactions.
The model file names no subsystems; reactions are grouped by the subsystem or pathway that their identifiers have in BiGG, VMH, KEGG or MetaCyc, so a group may be only a fragment of its pathway.

1. UDPglucose 4-epimerase (rxn00214), EC 5.1.3.2
   UDP-glucose ⇌ UDP-galactose  (cytosol)

2. UDP-D-galactopyranose furanomutase (rxn00358), EC 5.4.99.9
   UDP-galactose ⇌ UDP-D-galacto-1,4-furanose  (cytosol)

3. alpha-D-Glucoside glucohydrolase (rxn00575), EC 3.2.1.20, 3.2.1.26, 3.2.1.48
   H2O + Sucrose → D-Glucose + D-Fructose  (cytosol)

4. ATP:D-tagatose-6-phosphate 1-phosphotransferase (rxn02314), EC 2.7.1.11, 2.7.1.144, 2.7.1.145, 2.7.1.56
   ATP + D-Tagatose 6-phosphate → ADP + D-Tagatose 1,6-biphosphate  (cytosol)